Pyrimidine metabolism - Pantoea phytostimulans
KEGG pathway pphi00240
Organism: Pantoea phytostimulans (Prokaryotes > Bacteria > Enterobacteria > Pantoea)
Genes are placed on KEGG's reference pathway by orthology. The organism may not use every step.
Only part of this genome's gene assignments is listed here.
Class: Metabolism > Nucleotide metabolism

De novo pyrimidine biosynthesis, glutamine (+ PRPP) => UMP (module M00051, complete in this genome)
(1) L-Glutamine => Carbamoyl phosphate. 2 ATP + L-Glutamine + HCO3- + H2O <=> 2 ADP + Orthophosphate + L-Glutamate + Carbamoyl phosphate (R00575, EC 6.3.5.5). Catalysed by carbamoyl-phosphate synthase large subunit: carB (ACF2G4_17530); carbamoyl-phosphate synthase small subunit: carA (ACF2G4_17525).
(2) Carbamoyl phosphate => N-Carbamoyl-L-aspartate. Carbamoyl phosphate + L-Aspartate <=> Orthophosphate + N-Carbamoyl-L-aspartate (R01397, EC 2.1.3.2). Catalysed by aspartate carbamoyltransferase catalytic subunit: pyrB (ACF2G4_16835); aspartate carbamoyltransferase regulatory subunit: pyrI (ACF2G4_16830).
(3) N-Carbamoyl-L-aspartate <=> (S)-Dihydroorotate. (S)-Dihydroorotate + H2O <=> N-Carbamoyl-L-aspartate (R01993, EC 3.5.2.3). Catalysed by dihydroorotase: ACF2G4_11885.
(4) (S)-Dihydroorotate <=> Orotate. (S)-Dihydroorotate + Quinone <=> Orotate + Hydroquinone (R01868, EC 1.3.5.2). Catalysed by dihydroorotate dehydrogenase: pyrD (ACF2G4_02665).
(5) Orotate + 5-Phospho-alpha-D-ribose 1-diphosphate <=> Orotidine 5'-phosphate. Orotidine 5'-phosphate + Diphosphate <=> Orotate + 5-Phospho-alpha-D-ribose 1-diphosphate (R01870, EC 2.4.2.10). Catalysed by orotate phosphoribosyltransferase: pyrE (ACF2G4_14110).
(6) Orotidine 5'-phosphate => UMP. Orotidine 5'-phosphate <=> UMP + CO2 (R00965, EC 4.1.1.23). Catalysed by orotidine-5'-phosphate decarboxylase: pyrF (ACF2G4_05870).

Pyrimidine deoxyribonucleotide biosynthesis, UDP => dTTP (module M00938, complete in this genome)
(1) UDP => dUDP. dUDP + Thioredoxin disulfide + H2O <=> Thioredoxin + UDP (R02018, EC 1.17.4.1). Catalysed by ribonucleoside-diphosphate reductase alpha chain: nrdA (ACF2G4_08440), nrdE (ACF2G4_09995); ribonucleoside-diphosphate reductase beta chain: nrdB (ACF2G4_08445), nrdF (ACF2G4_10000).
(2) dUDP <=> dUTP. ATP + dUDP <=> ADP + dUTP (R02331, EC 2.7.4.6). Catalysed by nucleoside-diphosphate kinase: ndk (ACF2G4_09655).
(3) dUTP => dUMP. dUTP + H2O <=> dUMP + Diphosphate (R02100, EC 3.6.1.23). Catalysed by dUTP diphosphatase: dut (ACF2G4_14100).
(4) dUMP => dTMP. dUMP + 5,10-Methylenetetrahydrofolate <=> Dihydrofolate + dTMP (R02101, EC 2.1.1.45). Catalysed by thymidylate synthase: thyA (ACF2G4_10600).
(5) dTMP => dTDP. ATP + dTMP <=> ADP + dTDP (R02094, EC 2.7.4.9). Catalysed by dTMP kinase: tmk (ACF2G4_03355).
(6) dTDP <=> dTTP. ATP + dTDP <=> ADP + dTTP (R02093, EC 2.7.4.6). Catalysed by nucleoside-diphosphate kinase: ndk.

Pyrimidine ribonucleotide biosynthesis, UMP => UDP/UTP,CDP/CTP (module M00052, complete in this genome)
(1) UMP <=> UDP. ATP + UMP <=> ADP + UDP (R00158, EC 2.7.4.22). Catalysed by uridylate kinase: pyrH (ACF2G4_18155).
(2) UDP <=> UTP. ATP + UDP <=> ADP + UTP (R00156, EC 2.7.4.6). Catalysed by nucleoside-diphosphate kinase: ndk.
(3) UTP => CTP. ATP + UTP + Ammonia <=> ADP + Orthophosphate + CTP (R00571, EC 6.3.4.2). Catalysed by CTP synthase: pyrG (ACF2G4_10400). Alternatively: ATP + UTP + L-Glutamine + H2O <=> ADP + Orthophosphate + CTP + L-Glutamate (R00573, EC 6.3.4.2). Catalysed by CTP synthase: pyrG.
(4) CTP <=> CDP. ATP + CDP <=> ADP + CTP (R00570, EC 2.7.4.6). Catalysed by nucleoside-diphosphate kinase: ndk.

Deoxyribonucleotide biosynthesis, ADP/GDP/CDP/UDP => dATP/dGTP/dCTP/dUTP (module M00053, complete in this genome)
(1) ADP => dADP. dADP + Thioredoxin disulfide + H2O <=> Thioredoxin + ADP (R02017, EC 1.17.4.1). Catalysed by ribonucleoside-diphosphate reductase alpha chain: nrdA, nrdE; ribonucleoside-diphosphate reductase beta chain: nrdB, nrdF.
(2) dADP => dATP. ATP + dADP <=> ADP + dATP (R01137, EC 2.7.4.6). Catalysed by nucleoside-diphosphate kinase: ndk.
(3) New starting compound: GDP => dGDP. dGDP + Thioredoxin disulfide + H2O <=> GDP + Thioredoxin (R02019, EC 1.17.4.1). Catalysed by ribonucleoside-diphosphate reductase alpha chain: nrdA, nrdE; ribonucleoside-diphosphate reductase beta chain: nrdB, nrdF.
(4) dGDP => dGTP. ATP + dGDP <=> ADP + dGTP (R01857, EC 2.7.4.6). Catalysed by nucleoside-diphosphate kinase: ndk.
(5) New starting compound: CDP => dCDP. dCDP + Thioredoxin disulfide + H2O <=> Thioredoxin + CDP (R02024, EC 1.17.4.1). Catalysed by ribonucleoside-diphosphate reductase alpha chain: nrdA, nrdE; ribonucleoside-diphosphate reductase beta chain: nrdB, nrdF.
(6) dCDP <=> dCTP. ATP + dCDP <=> ADP + dCTP (R02326, EC 2.7.4.6). Catalysed by nucleoside-diphosphate kinase: ndk.
(7) New starting compound: UDP => dUDP. Reaction R02018 (nrdA, nrdE, nrdB, nrdF), as in step 1 of module M00938.
(8) dUDP <=> dUTP. Reaction R02331 (ndk), as in step 2 of module M00938.

Pyrimidine degradation, uracil => 3-hydroxypropanoate (module M00939, partly present)
(1) Uracil => (Z)-3-Ureidoacrylate peracid. Uracil + Reduced FMN + Oxygen <=> (Z)-3-Ureidoacrylate peracid + FMN (R09936, EC 1.14.99.46). Catalysed by pyrimidine oxygenase: rutA (ACF2G4_02860); flavin reductase: rutF (ACF2G4_02840).
(2) (Z)-3-Ureidoacrylate peracid => (Z)-3-Peroxyaminoacrylate. (Z)-3-Ureidoacrylate peracid + H2O <=> (Z)-3-Peroxyaminoacrylate + Carbamate (R09947, EC 3.5.1.110). Catalysed by ureidoacrylate peracid hydrolase: rutB (ACF2G4_02855).
(3) (Z)-3-Peroxyaminoacrylate <=> Aminoacrylate (R09982). Catalysed by aminoacrylate peracid reductase: rutC (ACF2G4_02850).
(4) Aminoacrylate => 3-Oxopropanoate. Aminoacrylate + H2O <=> 3-Oxopropanoate + Ammonia (R09983, EC 3.5.1.-). Catalysed by aminoacrylate hydrolase: rutD (ACF2G4_02845).
(5) 3-Oxopropanoate => 3-Hydroxypropanoate. Reaction R09289.

Further reactions
Uracil => UMP. UMP + Diphosphate <=> Uracil + 5-Phospho-alpha-D-ribose 1-diphosphate (R00966, EC 2.4.2.9). Catalysed by uracil phosphoribosyltransferase: upp (ACF2G4_09515).
UMP => Uridine. UMP + H2O <=> Uridine + Orthophosphate (R00963, EC 3.1.3.5, 3.1.3.-). Catalysed by 5'/3'-nucleotidase: surE (ACF2G4_10300); pyrimidine 5'-nucleotidase: yjjG (ACF2G4_17280); 5'-nucleotidase / UDP-sugar diphosphatase: ushA (ACF2G4_00830).
Uridine => UMP. ATP + Uridine <=> ADP + UMP (R00964, EC 2.7.1.48). Catalysed by uridine kinase: udk (ACF2G4_07945).
UMP => Uracil. UMP + H2O <=> Uracil + D-Ribose 5-phosphate (R12955, EC 3.2.2.10). Catalysed by pyrimidine/purine-5'-nucleotide nucleosidase: ppnN (ACF2G4_10485).
Uridine => UMP. UTP + Uridine <=> UDP + UMP (R00967). Catalysed by uridine kinase: udk.
Uridine => UMP. GTP + Uridine <=> GDP + UMP (R00968, EC 2.7.1.48). Catalysed by uridine kinase: udk.
Uridine => UMP. ITP + Uridine <=> IDP + UMP (R00970). Catalysed by uridine kinase: udk.
Uridine <=> Uracil. Uridine + Orthophosphate <=> Uracil + alpha-D-Ribose 1-phosphate (R01876, EC 2.4.2.2, 2.4.2.3). Catalysed by uridine phosphorylase: udp (ACF2G4_15425); purine/pyrimidine-nucleoside phosphorylase: ppnP (ACF2G4_00340).
Uridine => UMP. dGTP + Uridine <=> dGDP + UMP (R01880). Catalysed by uridine kinase: udk.
Uridine => UMP. dTTP + Uridine <=> dTDP + UMP (R02097). Catalysed by uridine kinase: udk.
Uridine => UMP. dCTP + Uridine <=> dCDP + UMP (R02327). Catalysed by uridine kinase: udk.
Uridine => UMP. dUTP + Uridine <=> dUDP + UMP (R02332). Catalysed by uridine kinase: udk.
dUMP => dUDP. ATP + dUMP <=> ADP + dUDP (R02098, EC 2.7.4.9). Catalysed by dTMP kinase: tmk.
dUMP => Deoxyuridine. dUMP + H2O <=> Deoxyuridine + Orthophosphate (R02102, EC 3.1.3.5, 3.1.3.89, 3.1.3.-). Catalysed by 5'/3'-nucleotidase: surE; 5'-deoxynucleotidase: yfbR (ACF2G4_08555); pyrimidine 5'-nucleotidase: yjjG; 5'-nucleotidase / UDP-sugar diphosphatase: ushA.
Deoxyuridine => dUMP. ATP + Deoxyuridine <=> ADP + dUMP (R02099, EC 2.7.1.21). Catalysed by thymidine kinase: tdk (ACF2G4_06080).
Deoxyuridine <=> Uracil. Deoxyuridine + Orthophosphate <=> Uracil + 2-Deoxy-D-ribose 1-phosphate (R02484, EC 2.4.2.3, 2.4.2.4). Catalysed by uridine phosphorylase: udp; thymidine phosphorylase: deoA (ACF2G4_11235).
dTMP => Thymidine. dTMP + H2O <=> Thymidine + Orthophosphate (R01569, EC 3.1.3.5, 3.1.3.89, 3.1.3.-). Catalysed by 5'/3'-nucleotidase: surE; 5'-deoxynucleotidase: yfbR; pyrimidine 5'-nucleotidase: yjjG; 5'-nucleotidase / UDP-sugar diphosphatase: ushA.
Thymidine => dTMP. ATP + Thymidine <=> ADP + dTMP (R01567, EC 2.7.1.21). Catalysed by thymidine kinase: tdk.
dTMP => Thymine. dTMP + H2O <=> Thymine + 2-Deoxy-D-ribose 1-phosphate (R12956, EC 3.2.2.10). Catalysed by pyrimidine/purine-5'-nucleotide nucleosidase: ppnN.
Thymidine <=> Thymine + 2-Deoxy-D-ribose 1-phosphate. Thymidine + Orthophosphate <=> Thymine + 2-Deoxy-D-ribose 1-phosphate (R01570, EC 2.4.2.2, 2.4.2.4). Catalysed by thymidine phosphorylase: deoA; purine/pyrimidine-nucleoside phosphorylase: ppnP.
dTTP => dTMP. dTTP + H2O <=> dTMP + Diphosphate (R11323, EC 3.6.1.9). Catalysed by nucleoside triphosphate diphosphatase: mazG (ACF2G4_10405).
Ureidoacrylate => Aminoacrylate + Carbamate. Ureidoacrylate + H2O <=> Aminoacrylate + Carbamate (R09980, EC 3.5.1.110). Catalysed by ureidoacrylate peracid hydrolase: rutB.
UTP => UMP. UTP + H2O <=> UMP + Diphosphate (R00662, EC 3.6.1.9). Catalysed by nucleoside triphosphate diphosphatase: mazG.
UTP => dUTP. UTP + Formate <=> dUTP + CO2 + H2O (R11635, EC 1.1.98.6). Catalysed by ribonucleoside-triphosphate reductase (formate): nrdD (ACF2G4_16755).
CTP => CMP. CTP + H2O <=> CMP + Diphosphate (R00515, EC 3.6.1.9). Catalysed by nucleoside triphosphate diphosphatase: mazG.
CMP => Cytosine. CMP + H2O <=> Cytosine + D-Ribose 5-phosphate (R00510, EC 3.2.2.10). Catalysed by pyrimidine/purine-5'-nucleotide nucleosidase: ppnN.
Cytosine <=> Cytidine. Cytidine + Orthophosphate <=> Cytosine + alpha-D-Ribose 1-phosphate (R02296, EC 2.4.2.2). Catalysed by purine/pyrimidine-nucleoside phosphorylase: ppnP.
Cytidine => CMP. ATP + Cytidine <=> ADP + CMP (R00513, EC 2.7.1.48). Catalysed by uridine kinase: udk.
CMP => Cytidine. CMP + H2O <=> Cytidine + Orthophosphate (R00511, EC 3.1.3.5, 3.1.3.-). Catalysed by 5'/3'-nucleotidase: surE; pyrimidine 5'-nucleotidase: yjjG; 5'-nucleotidase / UDP-sugar diphosphatase: ushA.
Cytidine => CMP. UTP + Cytidine <=> UDP + CMP (R00516). Catalysed by uridine kinase: udk.
CMP <=> CDP. ATP + CMP <=> ADP + CDP (R00512, EC 2.7.4.25). Catalysed by CMP/dCMP kinase: cmk (ACF2G4_02510).
dCMP => Deoxycytidine. dCMP + H2O <=> Deoxycytidine + Orthophosphate (R01664, EC 3.1.3.5, 3.1.3.89, 3.1.3.-). Catalysed by 5'/3'-nucleotidase: surE; 5'-deoxynucleotidase: yfbR; pyrimidine 5'-nucleotidase: yjjG; 5'-nucleotidase / UDP-sugar diphosphatase: ushA.
dCMP <=> dCDP. ATP + dCMP <=> ADP + dCDP (R01665, EC 2.7.4.25). Catalysed by CMP/dCMP kinase: cmk.
2'-Deoxy-5-hydroxymethylcytidine-5'-diphosphate => 2'-Deoxy-5-hydroxymethylcytidine-5'-triphosphate. 2'-Deoxy-5-hydroxymethylcytidine-5'-diphosphate + ATP <=> 2'-Deoxy-5-hydroxymethylcytidine-5'-triphosphate + ADP (R00139, EC 2.7.4.6). Catalysed by nucleoside-diphosphate kinase: ndk.
Deoxycytidine => Deoxyuridine. Deoxycytidine + H2O <=> Deoxyuridine + Ammonia (R02485, EC 3.5.4.5). Catalysed by cytidine deaminase: cdd (ACF2G4_08110).
dCTP => dUTP. dCTP + H2O <=> dUTP + Ammonia (R02325, EC 3.5.4.13). Catalysed by dCTP deaminase: dcd (ACF2G4_07940).
Cytidine => CMP. GTP + Cytidine <=> GDP + CMP (R00517, EC 2.7.1.48). Catalysed by uridine kinase: udk.
Cytidine => CMP. dATP + Cytidine <=> dADP + CMP (R01548). Catalysed by uridine kinase: udk.
Cytidine => Uridine. Cytidine + H2O <=> Uridine + Ammonia (R01878, EC 3.5.4.5). Catalysed by cytidine deaminase: cdd.
Cytidine => CMP. dGTP + Cytidine <=> dGDP + CMP (R02091). Catalysed by uridine kinase: udk.
Cytidine => CMP. dCTP + Cytidine <=> dCDP + CMP (R02371). Catalysed by uridine kinase: udk.
Cytidine => CMP. dUTP + Cytidine <=> dUDP + CMP (R02372). Catalysed by uridine kinase: udk.
CTP => dCTP. CTP + Formate <=> dCTP + CO2 + H2O (R11636, EC 1.1.98.6). Catalysed by ribonucleoside-triphosphate reductase (formate): nrdD.
3'-UMP => Uridine. 3'-UMP + H2O <=> Uridine + Orthophosphate (R01877, EC 3.1.3.6). Catalysed by 5'/3'-nucleotidase: surE.
3'-CMP => Cytidine. 3'-CMP + H2O <=> Cytidine + Orthophosphate (R02370, EC 3.1.3.6). Catalysed by 5'/3'-nucleotidase: surE.

Modules complete in this genome
De novo pyrimidine biosynthesis, glutamine (+ PRPP) => UMP (M00051)
Pyrimidine ribonucleotide biosynthesis, UMP => UDP/UTP,CDP/CTP (M00052)
Deoxyribonucleotide biosynthesis, ADP/GDP/CDP/UDP => dATP/dGTP/dCTP/dUTP (M00053)
Pyrimidine deoxyribonucleotide biosynthesis, UDP => dTTP (M00938)
